# Protein translocation > peroxisome > importomer translocation system > receptor polyubiquitination system > component Pex2

Organism: Punica granatum
Source: MapMan bin assignment (PLAZA 5.0)

Genes assigned to this bin (1):
- PGR102G0394

Identifier: 23.4.1.4.1
Parent bin: Protein translocation > peroxisome > importomer translocation system > receptor polyubiquitination system
